Solute transport > carrier-mediated transport > MOP superfamily > MATE family > metabolite transporter (EDS5)
Oryza brachyantha, MapMan bin assignment (PLAZA 5.0)

Identifier: 24.2.4.1.2
Parent bin: Solute transport > carrier-mediated transport > MOP superfamily > MATE family

Genes assigned to this bin (1):
- OB02G11590
